Protein lipoylation via endogenous pathway in Pieris macdunnoughi

Class: Protein modification. Proteins placed by automatic annotation (unreviewed entries).

Sub-pathway: protein N(6)-(lipoyl)lysine from octanoyl-[acyl-carrier-protein]
Step 1 of 2: lipoyl(octanoyl) transferase (EC 2.3.1.181). Genes: PMACD_LOCUS2399 (A0A821N9N9)
  octanoyl-[ACP] + L-lysyl-[protein] = N(6)-octanoyl-L-lysyl-[protein] + holo-[ACP] + H(+) [RHEA:17665]
Step 2 of 2: lipoyl synthase (EC 2.8.1.8). Genes: PMACD_LOCUS7255 (A0A821S6K2)
  [[Fe-S] cluster scaffold protein carrying a second [4Fe-4S](2+) cluster] + N(6)-octanoyl-L-lysyl-[protein] + 2 oxidized [2Fe-2S]-[ferredoxin] + 2 S-adenosyl-L-methionine + 4 H(+) = [[Fe-S] cluster scaffold protein] + N(6)-[(R)-dihydrolipoyl]-L-lysyl-[protein] + 4 Fe(3+) + 2 hydrogen sulfide + 2 5'-deoxyadenosine + 2 L-methionine + 2 reduced [2Fe-2S]-[ferredoxin] [RHEA:16585]
